# Steroid biosynthesis - Staphylococcus lloydii
KEGG pathway sllo00100
Organism: Staphylococcus lloydii (Prokaryotes > Bacteria > Bacilli > Staphylococcus)
The steps and any description are KEGG's general ones. This genome's genes are matched to them by orthology.
Class: Metabolism > Lipid metabolism

[Reactions]
trans,trans-Farnesyl diphosphate => Presqualene diphosphate. 2 trans,trans-Farnesyl diphosphate <=> Diphosphate + Presqualene diphosphate (R00702, EC 2.5.1.21). Catalysed by farnesyl-diphosphate farnesyltransferase: ISP08_12280.
Presqualene diphosphate => Squalene. Presqualene diphosphate + NADPH + H+ <=> Diphosphate + Squalene + NADP+ (R02872, EC 2.5.1.21). Catalysed by farnesyl-diphosphate farnesyltransferase: ISP08_12280.
